# Multi-process regulation > TOR signalling pathway > TORC complex

Organism: Chondrus crispus
Source: MapMan bin assignment (Mercator4 X4, Ensembl Plants 39)

Multi-process regulation > TOR signalling pathway > TORC complex > TOR kinase component (1):
CHC_T00003906001

Multi-process regulation > TOR signalling pathway > TORC complex > RAPTOR regulatory component (1):
CHC_T00006367001

Identifier: 27.2.1
Parent bin: Multi-process regulation > TOR signalling pathway
Child terms with annotated genes: Multi-process regulation > TOR signalling pathway > TORC complex > TOR kinase component (1); Multi-process regulation > TOR signalling pathway > TORC complex > RAPTOR regulatory component (1)
